RNF216P1
Organism: Homo sapiens
Evidence: text mining, prediction, high-throughput screens or automatic expansion of pathway diagrams; not curated as such by hand
Identifier: Q6NUR6
Protein name: Putative protein RNF216-like

Text-mined or predicted regulation:
- Transcription factors without a cited paper, each regulates transcription of RNF216P1: CTCF [ENCODE-proximal, PAZAR, DoRothEA confidence D]; EGR1, ETS1, FOS, HNF4A, STAT1 [PAZAR, DoRothEA confidence D]